7-cyano-7-deazaguanine biosynthesis in Sphingomonas lenta

Class: Purine metabolism. Proteins placed by automatic annotation (unreviewed entries).

Member: 7-carboxy-7-deazaguanine synthase (EC 4.3.99.3). Genes: queE (CKY28_01365, A0A2A2SJL7)
  6-carboxy-5,6,7,8-tetrahydropterin + H(+) = 7-carboxy-7-carbaguanine + NH4(+) [RHEA:27974]
Member: 7-cyano-7-deazaguanine synthase (EC 6.3.4.20). Genes: queC (CKY28_01360, A0A2A2SK83)
  7-carboxy-7-carbaguanine + NH4(+) + 2 ATP = 7-cyano-7-carbaguanine + 2 AMP + 2 diphosphate + 2 H(+) [RHEA:27982]
